One subsystem of EMBL GEMs Marinobacter nanhaiticus D15 8W, a genome-scale metabolic model of Marinobacter nanhaiticus D15 8W: 5 reactions and 1 gene.
The model file names no subsystems; reactions are grouped by the subsystem or pathway that their identifiers have in BiGG, VMH, KEGG or MetaCyc, so a group may be only a fragment of its pathway.

1. Acetyl CoA C acyltransferase  decanoyl CoA, EC 2.3.1.16
   Acetyl-CoA + Decanoyl CoA <-> 3-Oxododecanoyl-CoA + Coenzyme A  (cytosol)

2. Acetyl CoA C acyltransferase  dodecanoyl CoA
   Acetyl-CoA + Dodecanoyl CoA n C120CoA <-> 3-Oxotetradecanoyl-CoA + Coenzyme A  (cytosol)

3. Acyl CoA dehydrogenase  2 methylbutnoyl CoA, EC 1.3.99.2
   O2 + 2 2-Methylbutanoyl-CoA -> 2 H2O + 2 Trans-2-Methylbut-2-enoyl-CoA  (cytosol)
   Genes: WP_004583120.1

4. Acyl CoA dehydrogenase  decanoyl CoA, EC 1.1.1, 1.3.99.3
   Nicotinamide adenine dinucleotide + Decanoyl CoA <-> Trans-Dec-2-enoyl-CoA + H+ + Nicotinamide adenine dinucleotide - reduced  (cytosol)
   Genes: WP_004583120.1

5. Acyl CoA dehydrogenase  dodecanoyl CoA
   Nicotinamide adenine dinucleotide + Dodecanoyl CoA n C120CoA <-> H+ + Nicotinamide adenine dinucleotide - reduced + Trans Dodec 2 enoyl CoA  (cytosol)
   Genes: WP_004583120.1

Subsystem: Lipids